Protein neddylation in Suhomyces tanzawaensis NRRL Y-17324

Class: Protein modification. Proteins placed by automatic annotation (unreviewed entries).

Other members. Genes: CANTADRAFT_51244 (A0A1E4SHF0), CANTADRAFT_25220 (A0A1E4SN47)
